Glycolysis / Gluconeogenesis - Nannochloropsis gaditana
KEGG pathway ngd00010
Organism: Nannochloropsis gaditana (Eukaryotes > Protists > Stramenopiles > Eustigmatophytes)
Genes are placed on KEGG's reference pathway by orthology. The organism may not use every step.
Class: Metabolism > Carbohydrate metabolism

Glycolysis is the process of converting glucose into pyruvate and generating small amounts of ATP (energy) and NADH (reducing power). It is a central pathway that produces important precursor metabolites: six-carbon compounds of glucose-6P and fructose-6P and three-carbon compounds of glycerone-P, glyceraldehyde-3P, glycerate-3P, phosphoenolpyruvate, and pyruvate. Acetyl-CoA, another important precursor metabolite, is produced by oxidative decarboxylation of pyruvate. When the enzyme genes of this pathway are examined in completely sequenced genomes, the reaction steps of three-carbon compounds from glycerone-P to pyruvate form a conserved core module, which is found in almost all organisms and which sometimes contains operon structures in bacterial genomes. Gluconeogenesis is a synthesis pathway of glucose from noncarbohydrate precursors. It is essentially a reversal of glycolysis with minor variations of alternative paths.

## Reactions
  D-Fructose 6-phosphate => D-Fructose 1,6-bisphosphate. ATP + D-Fructose 6-phosphate <=> ADP + D-Fructose 1,6-bisphosphate (R00756, EC 2.7.1.11). Catalysed by 6-phosphofructokinase 1: PFKFB (NGA_0614620); 6-phosphofructokinase: PFK (NGA_0184300).
  Glycerone phosphate <=> D-Glyceraldehyde 3-phosphate. D-Glyceraldehyde 3-phosphate <=> Glycerone phosphate (R01015, EC 5.3.1.1). Catalysed by triosephosphate isomerase (TIM): TPI (NGA_0149302).
  Phosphoenolpyruvate => Pyruvate. ATP + Pyruvate <=> ADP + Phosphoenolpyruvate (R00200, EC 2.7.1.40). Catalysed by pyruvate kinase: PK (NGA_0219501), PK (NGA_0219502).
  Pyruvate + Thiamin diphosphate => 2-(alpha-Hydroxyethyl)thiamine diphosphate. Pyruvate + Thiamin diphosphate <=> 2-(alpha-Hydroxyethyl)thiamine diphosphate + CO2 (R00014, EC 4.1.1.1). Catalysed by pyruvate decarboxylase: PDC (NGA_0377300).
  [Dihydrolipoyllysine-residue acetyltransferase] S-acetyldihydrolipoyllysine <=> Acetyl-CoA + Enzyme N6-(dihydrolipoyl)lysine. Acetyl-CoA + Enzyme N6-(dihydrolipoyl)lysine <=> CoA + [Dihydrolipoyllysine-residue acetyltransferase] S-acetyldihydrolipoyllysine (R02569, EC 2.3.1.12). Catalysed by pyruvate dehydrogenase E2 component (dihydrolipoyllysine-residue acetyltransferase): DLAT (NGA_0404100), DLAT (NGA_0035702), DLAT (NGA_0404000).
  alpha-D-Glucose <=> beta-D-Glucose (R01602, EC 5.1.3.3). Catalysed by aldose 1-epimerase: GALM (NGA_0216900).
  Pyruvate <=> Phosphoenolpyruvate. ATP + Pyruvate + Orthophosphate <=> AMP + Phosphoenolpyruvate + Diphosphate (R00206, EC 2.7.9.1). Catalysed by pyruvate, orthophosphate dikinase: PTSI (NGA_0515500).
  Acetate => Acetyl-CoA. ATP + Acetate + CoA <=> AMP + Diphosphate + Acetyl-CoA (R00235, EC 6.2.1.1). Catalysed by acetyl-CoA synthetase: ACSS (NGA_0216600).
  2-(alpha-Hydroxyethyl)thiamine diphosphate => Acetaldehyde. Acetaldehyde + Thiamin diphosphate <=> 2-(alpha-Hydroxyethyl)thiamine diphosphate (R00755, EC 4.1.1.1). Catalysed by pyruvate decarboxylase: PDC.
  Ethanol <=> Acetaldehyde. Ethanol + NADP+ <=> Acetaldehyde + NADPH + H+ (R00746, EC 1.1.1.2). Catalysed by alcohol dehydrogenase (NADP+): NGA_0683200.
  D-Glucose 1-phosphate <=> alpha-D-Glucose 6-phosphate (R00959, EC 5.4.2.2). Catalysed by phosphoglucomutase: PGM (NGA_0494201).
